L-phenylalanine degradation in Callipepla squamata

Class: Amino-acid degradation. Proteins placed by automatic annotation (unreviewed entries).

Sub-pathway: acetoacetate and fumarate from L-phenylalanine
Step 1 of 6: phenylalanine 4-monooxygenase (EC 1.14.16.1). Genes: ASZ78_015722 (A0A226NPL3)
  (6R)-L-erythro-5,6,7,8-tetrahydrobiopterin + L-phenylalanine + O2 = (4aS,6R)-4a-hydroxy-L-erythro-5,6,7,8-tetrahydrobiopterin + L-tyrosine [RHEA:20273]
Step 2 of 6: tyrosine transaminase (EC 2.6.1.5); aromatic-amino-acid transaminase (EC 2.6.1.57). Genes: ASZ78_008401 (A0A226NCA0)
  L-tyrosine + 2-oxoglutarate = 3-(4-hydroxyphenyl)pyruvate + L-glutamate [RHEA:15093]
Step 4 of 6: homogentisate 1,2-dioxygenase (EC 1.13.11.5). Genes: ASZ78_005353 (A0A226NM92)
  homogentisate + O2 = 4-maleylacetoacetate + H(+) [RHEA:15449]
Step 6 of 6: fumarylacetoacetase (EC 3.7.1.2). Genes: ASZ78_004397 (A0A226MYK4)
  4-fumarylacetoacetate + H2O = acetoacetate + fumarate + H(+) [RHEA:10244]
